Organism: Ovis aries

Ligands in cell-cell communication lists:
- COL4A3: listed by ConnectomeDB2025; inferred from the human pair; PMID 10493512
- COMP: listed by ConnectomeDB2025; inferred from the human pair; PMID 20033473
- ENSOARG00020007460: listed by ConnectomeDB2025; inferred from the human pair; PMID 10572074, 15294972
- SIRPB2: listed by ConnectomeDB2025; inferred from the human pair; PMID 15383453
- THBS1: listed by ConnectomeDB2025; inferred from the human pair; PMID 10397731, 11980922, 19004835, 8550562, 9169439

Receptor: CD47